Isoprenoid biosynthesis in Candidatus Methylopumilus turicensis MMS-10A-171

Genome GCF_000953015.1 (Betaproteobacteria); 8 of 18 orthologous groups present.

- GpsA, Glycerol-3-phosphate dehydrogenase (COG0240; EC 1.1.1.94): BN1209_RS01910 (WP_045750708.1, 330 aa)
- Dxr, 1-deoxy-D-xylulose 5-phosphate reductoisomerase (COG0743; EC 1.1.1.267): BN1209_RS04255 (WP_045751100.1, 395 aa)
- IspA, Geranylgeranyl pyrophosphate synthase (COG0142; EC 2.5.1.10): BN1209_RS07410 (WP_231855126.1, 322 aa), BN1209_RS08850 (WP_052661070.1, 310 aa)
- IspD, 2-C-methyl-D-erythritol 4-phosphate cytidylyltransferase (COG1211; EC 2.7.7.60): BN1209_RS03390 (WP_045750953.1, 230 aa)
- IspE, 4-diphosphocytidyl-2-C-methyl-D-erythritol 2-phosphate synthase (COG1947; EC 2.7.1.148): BN1209_RS02010 (WP_082048365.1, 321 aa)
- IspF, 2-C-methyl-D-erythritol 2,4-cyclodiphosphate synthase (COG0245; EC 4.6.1.12): BN1209_RS03395 (WP_045750954.1, 159 aa)
- IspG, 4-hydroxy-3-methylbut-2-enyl diphosphate synthase IspG/GcpE (COG0821; EC 1.17.7.1;EC 1.17.7.3): BN1209_RS04020 (WP_045751063.1, 430 aa)
- IspH, 4-Hydroxy-3-methylbut-2-enyl diphosphate reductase IspH (COG0761; EC 1.17.7.4): BN1209_RS08345 (WP_045751762.1, 308 aa)
Not found in this genome: GlpA (COG0578), DAK1 (COG2376), GldA (COG0371), PksG (COG3425), HMG1 (COG1257), ERG12 (COG1577), ERG8 (COG3890), MVD1 (COG3407), Idi (COG1443), LldD (COG1304)
